L-methionine biosynthesis via salvage pathway in Yersinia canariae

Class: Amino-acid biosynthesis. Proteins placed by automatic annotation (unreviewed entries).

Sub-pathway: S-methyl-5-thio-alpha-D-ribose 1-phosphate from S-methyl-5'-thioadenosine (hydrolase route)
Step 1 of 2: adenosylhomocysteine nucleosidase (EC 3.2.2.9); methylthioadenosine nucleosidase (EC 3.2.2.16). Genes: mtnN (F0T03_04275, A0A857EWX5)
  S-methyl-5'-thioadenosine + H2O = 5-(methylsulfanyl)-D-ribose + adenine [RHEA:13617]
  S-adenosyl-L-homocysteine + H2O = S-(5-deoxy-D-ribos-5-yl)-L-homocysteine + adenine [RHEA:17805]
  5'-deoxyadenosine + H2O = 5-deoxy-D-ribose + adenine [RHEA:29859]
Step 2 of 2: S-methyl-5-thioribose kinase (EC 2.7.1.100). Genes: mtnK (F0T03_16740, A0A857F3Q3)
  5-(methylsulfanyl)-D-ribose + ATP = 5-(methylsulfanyl)-alpha-D-ribose 1-phosphate + ADP + H(+) [RHEA:22312]

Sub-pathway: L-methionine from S-methyl-5-thio-alpha-D-ribose 1-phosphate
Step 1 of 6: S-methyl-5-thioribose-1-phosphate isomerase (EC 5.3.1.23). Genes: mtnA (F0T03_16745, A0A857F1S3)
  5-(methylsulfanyl)-alpha-D-ribose 1-phosphate = 5-(methylsulfanyl)-D-ribulose 1-phosphate [RHEA:19989]
  5-deoxy-alpha-D-ribose 1-phosphate = 5-deoxy-D-ribulose 1-phosphate [RHEA:61296]
Step 2 of 6: methylthioribulose 1-phosphate dehydratase (EC 4.2.1.109). Genes: mtnB (F0T03_16760, A0A857F4H4)
  5-(methylsulfanyl)-D-ribulose 1-phosphate = 5-methylsulfanyl-2,3-dioxopentyl phosphate + H2O [RHEA:15549]
Step 3 of 6: acireductone synthase (EC 3.1.3.77). Genes: mtnC (F0T03_16755, A0A857F2D7)
  5-methylsulfanyl-2,3-dioxopentyl phosphate + H2O = 1,2-dihydroxy-5-(methylsulfanyl)pent-1-en-3-one + phosphate [RHEA:21700]
Step 5 of 6: acireductone dioxygenase (Fe(2+)-requiring) (EC 1.13.11.54); acireductone dioxygenase (Ni(2+)-requiring) (EC 1.13.11.53). Genes: mtnD (F0T03_16750, A0A857F1R1)
  1,2-dihydroxy-5-(methylsulfanyl)pent-1-en-3-one + O2 = 4-methylsulfanyl-2-oxobutanoate + formate + 2 H(+) [RHEA:24504]
  1,2-dihydroxy-5-(methylsulfanyl)pent-1-en-3-one + O2 = 3-(methylsulfanyl)propanoate + CO + formate + 2 H(+) [RHEA:14161]
